MapMan bin: Cellular respiration > glycolysis > cytosolic glycolysis > phosphoglycerate mutase
Species: Carica papaya
Database: MapMan bin assignment (PLAZA 5.0)
Identifier: 2.1.1.6
Parent bin: Cellular respiration > glycolysis > cytosolic glycolysis

Genes assigned to this bin (1):
- Cpa.g.sc48.4
